Organism: Pseudomonas kuykendallii. Proteins placed by automatic annotation (unreviewed entries).

Member: UDP-N-acetylglucosamine diphosphorylase (EC 2.7.7.23); glucosamine-1-phosphate N-acetyltransferase (EC 2.3.1.157). Genes: glmU (SAMN05216287_4042, A0A1H3FGJ5)
  N-acetyl-alpha-D-glucosamine 1-phosphate + UTP + H(+) = UDP-N-acetyl-alpha-D-glucosamine + diphosphate [RHEA:13509]
  alpha-D-glucosamine 1-phosphate + acetyl-CoA = N-acetyl-alpha-D-glucosamine 1-phosphate + CoA + H(+) [RHEA:13725]
Member: UDP-3-O-(3-hydroxymyristoyl)glucosamine N-acyltransferase (EC 2.3.1.191). Genes: lpxD (SAMN05216287_1747, A0A1H2X1W9)
  a UDP-3-O-[(3R)-3-hydroxyacyl]-alpha-D-glucosamine + a (3R)-hydroxyacyl-[ACP] = a UDP-2-N,3-O-bis[(3R)-3-hydroxyacyl]-alpha-D-glucosamine + holo-[ACP] + H(+) [RHEA:53836]
Member: lipid-A-disaccharide synthase (EC 2.4.1.182). Genes: lpxB (SAMN05216287_1750, A0A1H2X2C9)
  a lipid X + a UDP-2-N,3-O-bis[(3R)-3-hydroxyacyl]-alpha-D-glucosamine = a lipid A disaccharide + UDP + H(+) [RHEA:67828]

Pathway: LPS lipid A biosynthesis (bacterial outer membrane biogenesis) in Pseudomonas kuykendallii.
